Organism: Brassica napus
Source: MapMan bin assignment (PLAZA 5.0)

Genes assigned to this bin (4):
A01p23690, A09p55380, C01p29470, C08p38300

MapMan bin: Phytohormone action > ethylene > perception and signal transduction > receptor regulatory factor (RTE/RTH)
Identifier: 11.5.2.2
Parent bin: Phytohormone action > ethylene > perception and signal transduction
